Organism: Mus musculus (translated from human by orthology)
Evidence: text mining, prediction, high-throughput screens or automatic expansion of pathway diagrams; not curated as such by hand

Text-mined or predicted regulation:
- Cdk2 (Cyclin-dependent kinase 2) acts on [this gene product] [NetworKIN; PMID 17570479]
- Mapk14 (Mitogen-activated protein kinase 14) acts on [this gene product] [NetworKIN; PMID 17570479]
- Apex1 (DNA repair nuclease/redox regulator APEX1) induces transcription of [this gene product] [ExTRI; PMID 8968045]
- Dnmt3a (DNA (cytosine-5)-methyltransferase 3A) induces transcription of [this gene product] [ExTRI; PMID 23715499]
- Fos (Protein c-Fos) induces transcription of [this gene product] [ExTRI; PMID 9731508]
- Gata3 (Trans-acting T-cell-specific transcription factor GATA-3) induces transcription of [this gene product] [ExTRI, PAZAR, DoRothEA confidence D; PMID 20053773]
- Gata4 (Transcription factor GATA-4) induces transcription of [this gene product] [ExTRI; PMID 17167178]
- Gata5 (Transcription factor GATA-5) induces transcription of [this gene product] [ExTRI; PMID 17167178]
- Gli1 (Transcription activator GLI1) induces transcription of [this gene product] [TFactS, DoRothEA confidence D; PMID 18924150]
- Tfcp2 (Alpha-globin transcription factor CP2) induces transcription of [this gene product] [ExTRI; PMID 18492797]
- Tp63 (Tumor protein 63) induces transcription of [this gene product] [ExTRI; PMID 16247226]
- Tp73 (Tumor protein p73) induces transcription of [this gene product] [ExTRI; PMID 11309270]
- Transcription factors without a cited paper, each regulates transcription of [this gene product]: Cebpa, Ctcf, E2f1, E2f4, Egr1, Ets1, Foxa1, Gata2, Hnf4a, Runx1, Spi1, Stat1, Tal1, Tfap2c [PAZAR, DoRothEA confidence D]
- Phosphorylation at Ser202 by Cdk2 [KEA; PMID 17570479]; Mapk14 [KEA; PMID 17570479]

Target: Mgmt
Identifier: P26187
Protein name: Methylated-DNA--protein-cysteine methyltransferase